Nucleotides and nucleic acids in Chlorobium chlorochromatii CaD3
Subsystem of EMBL GEMs Chlorobium chlorochromatii CaD3, a genome-scale metabolic model of Chlorobium chlorochromatii CaD3. It holds 4 reactions and 5 genes.
The model file names no subsystems; reactions are grouped by the subsystem or pathway that their identifiers have in BiGG, VMH, KEGG or MetaCyc, so a group may be only a fragment of its pathway.

1. 3  nucleotidase  3  AMP, EC 3.1.3.6
   H2O + 3'-AMP => Adenosine + Phosphate  (cytosol)
   Genes: WP_011362936.1

2. Deoxycytidine kinase, EC 2.7.1.145, 2.7.1.213, 2.7.1.74
   ATP + Deoxycytidine => ADP + DCMP + H+  (cytosol)

3. Phosphoribosylformylglycinamidine synthase, EC 6.3.5.3
   ATP + N2-Formyl-N1-(5-phospho-D-ribosyl)glycinamide + L-Glutamine + H2O => ADP + 2-(Formamido)-N1-(5-phospho-D-ribosyl)acetamidine + L-Glutamate + 2 H+ + Phosphate  (cytosol)
   Genes: WP_011361968.1 and WP_011361969.1 and WP_011362046.1

4. Phosphoribosylaminoimidazole synthetase, EC 6.3.3.1
   ATP + 2-(Formamido)-N1-(5-phospho-D-ribosyl)acetamidine => ADP + 5-amino-1-(5-phospho-D-ribosyl)imidazole + H+ + Phosphate  (cytosol)
   Genes: WP_041466589.1

Genes: WP_011362936.1, WP_041466589.1, WP_011361968.1, WP_011361969.1, WP_011362046.1